One subsystem of AGORA2 Lactococcus raffinolactis 4877, a genome-scale metabolic model of Lactococcus raffinolactis 4877, version 2.01: 9 reactions and 19 genes.
Reactions are grouped by the subsystem they have in other AGORA2 strains.

1. tRNA uracil 4-sulfurtransferase
   Adenylyl-[ThiS protein] + S-sulfanylcysteine-[IscS protein] + NADPH ⇌ AMP + HS-[IscS protein] + NADP+ + Thiocarboxy-[ThiS protein]  (cytoplasm)
   Genes: 1215915.3.656_21.peg

2. thiazole phosphate synthesis
   ATP + L-cysteine + 1-deoxy-D-xylulose 5-phosphate + L-tyrosine → 4-Hydroxy-benzyl alcohol + 4-Methyl-5-(2-phosphoethyl)-thiazole + L-alanine + AMP + CO2 + H2O + H+ + Diphosphate  (cytoplasm)
   Genes: unknown gene and (g.25584.CDS.708 or g.25584.CDS.676 or g.25584.CDS.932) and unknown genes

3. thiamine-phosphate diphosphorylase, EC 2.5.1.3
   2-Methyl-4-amino-5-hydroxymethylpyrimidine diphosphate + 4-Methyl-5-(2-phosphoethyl)-thiazole + H+ → Diphosphate + Thiamin monophosphate  (cytoplasm)
   Genes: 1215915.3.peg.139 or 1215915.3.peg.2355 or 1215915.3.peg.2359

4. Thiamine-phosphate diphosphorylase
   2-Methyl-4-amino-5-hydroxymethylpyrimidine diphosphate + 4-Methyl-5-[2-(phosphonooxy)ethyl]-1,3-thiazole-2-carboxylate + 2 H+ ⇌ CO2 + Diphosphate + Thiamin monophosphate  (cytoplasm)
   Genes: 1215915.3.139_5.peg or 1215915.3.2355_5.peg or 1215915.3.2359_5.peg

5. Thiamin Pyrophosphokinase (Ec 2.7.6.2)
   ATP + Thiamin → AMP + H+ + Thiamine diphosphate  (cytoplasm)
   Genes: g.25584.CDS.820

6. thiaminase, EC 3.5.99.2
   H2O + Thiamin → 4-Amino-5-hydroxymethyl-2-methylpyrimidine + 4-Methyl-5-(2-hydroxyethyl)-thiazole + H+  (cytoplasm)
   Genes: g.25584.CDS.2138 or g.25584.CDS.428

7. hydroxymethylpyrimidine kinase (ATP), EC 2.7.1.49
   4-Amino-5-hydroxymethyl-2-methylpyrimidine + ATP → 4-Amino-2-methyl-5-phosphomethylpyrimidine + ADP + H+  (cytoplasm)
   Genes: 1215915.3.peg.2361 or 1215915.3.peg.462

8. phosphomethylpyrimidine kinase, EC 2.7.4.7
   4-Amino-2-methyl-5-phosphomethylpyrimidine + ATP → 2-Methyl-4-amino-5-hydroxymethylpyrimidine diphosphate + ADP  (cytoplasm)
   Genes: 1215915.3.2361_18.peg or 1215915.3.462_18.peg

9. hydroxyethylthiazole kinase, EC 2.7.1.50
   4-Methyl-5-(2-hydroxyethyl)-thiazole + ATP → 4-Methyl-5-(2-phosphoethyl)-thiazole + ADP + H+  (cytoplasm)
   Genes: g.25584.CDS.2410 or g.25584.CDS.2033

Genes: g.25584.CDS.2410, g.25584.CDS.2033, 1215915.3.peg.2361, 1215915.3.peg.462, 1215915.3.2361_18.peg, 1215915.3.462_18.peg, 1215915.3.656_21.peg, g.25584.CDS.708, g.25584.CDS.676, g.25584.CDS.932, g.25584.CDS.820, g.25584.CDS.2138, g.25584.CDS.428, 1215915.3.peg.139, 1215915.3.peg.2355, 1215915.3.peg.2359, 1215915.3.139_5.peg, 1215915.3.2355_5.peg, 1215915.3.2359_5.peg

Subsystem: Thiamine metabolism